MapMan bin: RNA biosynthesis > organelle machinery > RNA polymerase activities > plastid-encoded RNA polymerase (PEP) complex > regulatory co-factor components
Species: Amborella trichopoda
Database: MapMan bin assignment (PLAZA 5.0)
Identifier: 15.6.1.2.3
Parent bin: RNA biosynthesis > organelle machinery > RNA polymerase activities > plastid-encoded RNA polymerase (PEP) complex
Child terms with annotated genes: RNA biosynthesis > organelle machinery > RNA polymerase activities > plastid-encoded RNA polymerase (PEP) complex > regulatory co-factor components > component TAC5 (1); RNA biosynthesis > organelle machinery > RNA polymerase activities > plastid-encoded RNA polymerase (PEP) complex > regulatory co-factor components > FSD2-interacting component PRDA1 (1); RNA biosynthesis > organelle machinery > RNA polymerase activities > plastid-encoded RNA polymerase (PEP) complex > regulatory co-factor components > component TAC7 (1); RNA biosynthesis > organelle machinery > RNA polymerase activities > plastid-encoded RNA polymerase (PEP) complex > regulatory co-factor components > component TAC9 (1); RNA biosynthesis > organelle machinery > RNA polymerase activities > plastid-encoded RNA polymerase (PEP) complex > regulatory co-factor components > component TAC13 (1); RNA biosynthesis > organelle machinery > RNA polymerase activities > plastid-encoded RNA polymerase (PEP) complex > regulatory co-factor components > component TAC15 (2); RNA biosynthesis > organelle machinery > RNA polymerase activities > plastid-encoded RNA polymerase (PEP) complex > regulatory co-factor components > component TAC16 (1); RNA biosynthesis > organelle machinery > RNA polymerase activities > plastid-encoded RNA polymerase (PEP) complex > regulatory co-factor components > component TAC17 (2); RNA biosynthesis > organelle machinery > RNA polymerase activities > plastid-encoded RNA polymerase (PEP) complex > regulatory co-factor components > component TAC18 (1); RNA biosynthesis > organelle machinery > RNA polymerase activities > plastid-encoded RNA polymerase (PEP) complex > regulatory co-factor components > component PRIN2 (2)

RNA biosynthesis > organelle machinery > RNA polymerase activities > plastid-encoded RNA polymerase (PEP) complex > regulatory co-factor components > component TAC5 (1):
- ATR0736G155

RNA biosynthesis > organelle machinery > RNA polymerase activities > plastid-encoded RNA polymerase (PEP) complex > regulatory co-factor components > FSD2-interacting component PRDA1 (1):
ATR0686G167

RNA biosynthesis > organelle machinery > RNA polymerase activities > plastid-encoded RNA polymerase (PEP) complex > regulatory co-factor components > component TAC7 (1):
- ATR0730G104

RNA biosynthesis > organelle machinery > RNA polymerase activities > plastid-encoded RNA polymerase (PEP) complex > regulatory co-factor components > component TAC9 (1):
ATR0580G332

RNA biosynthesis > organelle machinery > RNA polymerase activities > plastid-encoded RNA polymerase (PEP) complex > regulatory co-factor components > component TAC13 (1):
ATR0618G224

RNA biosynthesis > organelle machinery > RNA polymerase activities > plastid-encoded RNA polymerase (PEP) complex > regulatory co-factor components > component TAC15 (2):
- ATR0598G078
- ATR1155G022

RNA biosynthesis > organelle machinery > RNA polymerase activities > plastid-encoded RNA polymerase (PEP) complex > regulatory co-factor components > component TAC16 (1):
- ATR0559G062

RNA biosynthesis > organelle machinery > RNA polymerase activities > plastid-encoded RNA polymerase (PEP) complex > regulatory co-factor components > component TAC17 (2):
ATR0767G192, ATR0829G088

RNA biosynthesis > organelle machinery > RNA polymerase activities > plastid-encoded RNA polymerase (PEP) complex > regulatory co-factor components > component TAC18 (1):
- ATR0829G043

RNA biosynthesis > organelle machinery > RNA polymerase activities > plastid-encoded RNA polymerase (PEP) complex > regulatory co-factor components > component PRIN2 (2):
- ATR1149G058
- ATR1149G127
